L-proline degradation into L-glutamate in Chryseobacterium cheonjiense

Class: Amino-acid degradation. Proteins placed by automatic annotation (unreviewed entries).

Sub-pathway: L-glutamate from L-proline
Step 2 of 2: L-glutamate gamma-semialdehyde dehydrogenase (EC 1.2.1.88). Genes: pruA (HHL20_19340, A0A7Y0AA36)
  L-glutamate 5-semialdehyde + NAD(+) + H2O = L-glutamate + NADH + 2 H(+) [RHEA:30235]
